Organism: Modicisalibacter xianhensis. Proteins placed by automatic annotation (unreviewed entries).

Member: preQ1 synthase (EC 1.7.1.13). Genes: queF (SAMN04487959_103166, A0A1I2ZJA9)
  7-aminomethyl-7-carbaguanine + 2 NADP(+) = 7-cyano-7-carbaguanine + 2 NADPH + 3 H(+) [RHEA:13409]
Member: tRNA-guanosine(34) preQ1 transglycosylase (EC 2.4.2.29). Genes: tgt (SAMN04487959_102173, A0A1I2YVH8)
  7-aminomethyl-7-carbaguanine + guanosine(34) in tRNA = 7-aminomethyl-7-carbaguanosine(34) in tRNA + guanine [RHEA:24104]
Member: S-adenosylmethionine:tRNA ribosyltransferase-isomerase (EC 2.4.99.17). Genes: queA (SAMN04487959_102172, A0A1I2YUQ2)
  7-aminomethyl-7-carbaguanosine(34) in tRNA + S-adenosyl-L-methionine = epoxyqueuosine(34) in tRNA + adenine + L-methionine + 2 H(+) [RHEA:32155]
Member: epoxyqueuosine reductase (EC 1.17.99.6). Genes: queG (SAMN04487959_101269, A0A1I2Y761)
  epoxyqueuosine(34) in tRNA + AH2 = queuosine(34) in tRNA + A + H2O [RHEA:32159]

Pathway: tRNA-queuosine biosynthesis (trna modification) in Modicisalibacter xianhensis.
